Target: 2610528J11Rik
Organism: Mus musculus (translated from human by orthology)
Identifier: Q9CQM1
Protein name: Type III endosome membrane protein TEMP

Regulation collected from pathway and interaction resources:
- Ar (Androgen receptor) regulates transcription of 2610528J11Rik [HTRIdb; PMID 20610535]
- Foxp3 (Forkhead box protein P3) regulates transcription of 2610528J11Rik [HTRIdb; PMID 20554955]